Cilium Assembly

Organism: Drosophila melanogaster
Source: Reactome R-DME-5617833; GO: cilium assembly (GO:0060271)

Inferred computationally, by protein orthology, from the curated human pathway; names of forms and residue numbers follow that pathway's proteins.

References, PMID: 19575670, 22389062, 25040720, 23351793, 22653444, 22118932, 20399632, 20145001, 20395968, 24296415, 17955020, 21427764, 23945166

Part of: Organelle biogenesis and maintenance
Sub-pathways:
- Assembly of the 9+0 primary cilium

Genes (sub-pathways included) (38): A0A4P7VAE4, Arf4, Arl6, Asap, AstA-R1, AstC-R1, AstC-R2, BBIP1, BBS1, BBS4, BBS5, BBS8, BBS9, CG42685, CngA, CngB, Exo70, Exo84, Gmap, IFT20, Kif3C, Pkd2, Rab11, Rab8, Rh7, Sec10, Sec15, Sec3, Sec5, Sec6, Sec8, Tnpo, brv1, brv2, brv3, garz, nuf, smo